# Ribosome - Pyrobaculum aerophilum
KEGG pathway pai03010
Organism: Pyrobaculum aerophilum (Prokaryotes > Archaea > Thermoproteota > Pyrobaculum)
Derived from the reference map by orthology, which does not show that the pathway is active here.
Class: Genetic Information Processing > Translation

## Genes
* PAErR16S: small subunit 16S ribosomal RNA [K01977]
* PAErR23S: large subunit 23S ribosomal RNA [K01980]
* PAErR5S: 5S ribosomal RNA [K01985]
* PAE3472: ribosomal protein S3 [K02984]
* PAE3313: ribosomal protein S4 [K02987]
* PAE1505: ribosomal protein S6 [K02991]
* PAE3331: ribosomal protein S8 [K02995]
* PAE0804: ribosomal protein S17 [K02962]
* PAE3043: ribosomal protein S19 [K02966]
* PAE0694: conserved hypothetical protein [K07580]
* PAE2434: ribosomal protein S24 [K02974]
* PAE2188: conserved hypothetical protein [K02975]
* PAE2169: ribosomal protein S26 [K02976]
* PAE3033: ribosomal protein S27 [K02978]
* PAE2432: ribosomal protein S27 [K02977]
* PAE3344: ribosomal protein S28 [K02979]
* PAE2455: ribosomal protein S30 [K02983]
* PAE0817: ribosomal protein S2 [K02967]
* PAE1779: ribosomal protein S3 [K02982]
* PAE3084: ribosomal protein S4 [K02986]
* PAE1182: ribosomal protein S5 [K02988]
* PAE0733: ribosomal protein S7 [K02992]
* PAE2098: ribosomal protein S8 [K02994]
* PAE0674: ribosomal protein S9 [K02996]
* PAE2907: ribosomal protein S10 [K02946]
* PAE3179: ribosomal protein S11 [K02948]
* PAE0670: ribosomal protein S12 [K02950]
* PAE3085: ribosomal protein S13 [K02952]
* PAE2097: ribosomal protein S14 [K02954]
* PAE3485: ribosomal protein S13 [K02956]
* PAE1730: ribosomal protein S17 [K02961]
* PAE1729: ribosomal protein S19 [K02965]
* PAE1971: ribosomal protein L4 [K02930]
* PAE3347: ribosomal protein L7 [K02936]
* PAE3567: ribosomal protein L10 [K02866]
* PAE1639: ribosomal protein L13 [K02873]
* PAE0862: ribosomal protein L14 [K02875]
* PAE1833: ribosomal protein L15 [K02877]
* PAE0672: ribosomal protein L18 [K02883]
* PAE3098: ribosomal protein LX [K02882]
* PAE2100: ribosomal protein L19 [K02885]
* PAE3334: ribosomal protein L21 [K02889]
* PAE3345: ribosomal protein L24 [K02896]
* PAE0668: ribosomal protein L30 [K02908]
* PAE3095: ribosomal protein L31 [K02910]
* PAE2099: ribosomal protein L32 [K02912]
* PAE3224: ribosomal protein L34 [K02915]
* PAE2202: ribosomal protein L37 [K02921]
* PAE1714: ribosomal protein L38 [K02923]
* PAE3255: ribosomal protein L40 [K02927]
* PAE3034: ribosomal protein L44 [K02929]
* PAE1683: hypothetical protein [K29200]
* PAE2358: hypothetical protein [K29201]
* PAE3106: ribosomal protein L1 [K02863]
* PAE0803: ribosomal protein L2 [K02886]
* PAE1970: ribosomal protein L3 [K02906]
* PAE3575: ribosomal protein L5 [K02931]
* PAE2377: ribosomal protein L6 [K02933]
* PAE3107: acidic ribosomal protein P0 (L10E) [K02864]
* PAE3104: ribosomal protein L11 [K02867]
* PAE1712: ribosomal protein L12 [K02869]
* PAE0673: ribosomal protein L13 [K02871]
* PAE3136: ribosomal protein L14 [K02874]
* PAE3436: ribosomal protein L15 [K02876]
* PAE2101: ribosomal protein L18 [K02881]
* PAE1782: ribosomal protein L22 [K02890]
* PAE1972: ribosomal protein L23 [K02892]
* PAE3312: ribosomal protein L24 [K02895]
* PAE1778: ribosomal protein L29 [K02904]
* PAE1183: ribosomal protein L30 [K02907]
